Oxidative phosphorylation - Mycolicibacterium gilvum PYR-GCK
KEGG pathway mgi00190
Organism: Mycolicibacterium gilvum PYR-GCK (Prokaryotes > Bacteria > Actinomycetota > Mycolicibacterium)
The steps and any description are KEGG's general ones. This genome's genes are matched to them by orthology.
Class: Metabolism > Energy metabolism

Reactions:
* Succinate + Quinone => Fumarate + Hydroquinone. Quinone + Succinate <=> Hydroquinone + Fumarate (R02164, EC 1.3.5.1). Catalysed by succinate dehydrogenase flavoprotein subunit: Mflv_0394, Mflv_0571, Mflv_0669, Mflv_4846; succinate dehydrogenase iron-sulfur subunit: Mflv_0395, Mflv_4847; succinate dehydrogenase cytochrome b subunit: Mflv_4844; succinate dehydrogenase membrane anchor subunit: Mflv_4845.
* Ubiquinone + NADH + H+ => Ubiquinol + NAD+. Ubiquinone + NADH + H+ + 4 H+ <=> Ubiquinol + NAD+ + 4 H+ (R11945, EC 7.1.1.2). Catalysed by NADH-quinone oxidoreductase subunit A: Mflv_4481; NADH-quinone oxidoreductase subunit B: Mflv_4482; NADH-quinone oxidoreductase subunit C: Mflv_4483; NADH-quinone oxidoreductase subunit D: Mflv_4484; NADH-quinone oxidoreductase subunit E: Mflv_4485; NADH-quinone oxidoreductase subunit F: Mflv_4486; NADH-quinone oxidoreductase subunit G: Mflv_4487; NADH-quinone oxidoreductase subunit H: Mflv_4488; NADH-quinone oxidoreductase subunit I: Mflv_4489; NADH-quinone oxidoreductase subunit J: Mflv_4490; NADH-quinone oxidoreductase subunit K: Mflv_4491; NADH-quinone oxidoreductase subunit L: Mflv_4492; NADH-quinone oxidoreductase subunit M: Mflv_4493; NADH-quinone oxidoreductase subunit N: Mflv_4494.

Other genes on the map:
* Mflv_1928: FAD-dependent pyridine nucleotide-disulfide oxidoreductase [K03885; EC 1.6.5.9]
* Mflv_3348: FAD-dependent pyridine nucleotide-disulfide oxidoreductase [K03885; EC 1.6.5.9]
* Mflv_3459: FAD-dependent pyridine nucleotide-disulfide oxidoreductase [K03885; EC 1.6.5.9]
* Mflv_2954: menaquinol-cytochrome c reductase iron-sulfur subunit precursor [K03890; EC 7.1.1.8]
* Mflv_2953: menaquinol-cytochrome c reductase cytochrome b subunit precursor [K03891; EC 7.1.1.8]
* Mflv_2955: menaquinol-cytochrome c reductase cytochrome c1 subunit precursor [K03889; EC 7.1.1.8]
* Mflv_3691: protoheme IX farnesyltransferase [K02257; EC 2.5.1.141]
* Mflv_2950: putative conserved integral membrane protein [K27109; EC 7.1.1.9]
* Mflv_2809: cytochrome c oxidase, subunit III [K02276; EC 7.1.1.9]
* Mflv_2956: cytochrome c oxidase, subunit III [K02276; EC 7.1.1.9]
* Mflv_5349: cytochrome c oxidase, subunit III [K02276; EC 7.1.1.9]
* Mflv_5384: cytochrome c oxidase, subunit III [K02276; EC 7.1.1.9]
* Mflv_1196: Cytochrome-c oxidase [K02274; EC 7.1.1.9]
* Mflv_2818: Cytochrome-c oxidase [K02274; EC 7.1.1.9]
* Mflv_4277: Cytochrome-c oxidase [K02274; EC 7.1.1.9]
* Mflv_5341: Cytochrome-c oxidase [K02274; EC 7.1.1.9]
* Mflv_5377: Cytochrome-c oxidase [K02274; EC 7.1.1.9]
* Mflv_2949: cytochrome c oxidase, subunit II [K02275; EC 7.1.1.9]
* Mflv_3684: cytochrome oxidase assembly [K02259; EC 1.17.99.9]
* Mflv_3585: cytochrome bd quinol oxidase subunit 1 apoprotein [K00425; EC 7.1.1.7]
* Mflv_3586: cytochrome bd quinol oxidase subunit 2 apoprotein [K00426; EC 7.1.1.7]
* Mflv_2316: ATP synthase F1 subcomplex alpha subunit [K02111; EC 7.1.2.2, 7.2.2.1]
* Mflv_2318: ATP synthase F1, beta subunit [K02112; EC 7.1.2.2, 7.2.2.1]
* Mflv_2317: ATP synthase F1 subcomplex gamma subunit [K02115]
* Mflv_2315: ATP synthase F1 subcomplex delta subunit [K02109, K02113]
* Mflv_2319: ATP synthase F1, epsilon subunit [K02114]
* Mflv_2312: ATP synthase F0 subcomplex A subunit [K02108]
* Mflv_2314: H+-transporting two-sector ATPase, B/B' subunit [K02109]
* Mflv_2313: ATP synthase F0 subcomplex C subunit [K02110]
* Mflv_1408: Inorganic diphosphatase [K01507; EC 3.6.1.1]
* Mflv_4223: Polyphosphate kinase [K00937; EC 2.7.4.1]
* Mflv_4701: protein of unknown function DUF344 [K22468; EC 2.7.4.34]

Modules complete in this genome:
* NADH:quinone oxidoreductase, prokaryotes (M00144)
* Succinate dehydrogenase, prokaryotes (M00149)
* Cytochrome bc1 complex respiratory unit (M00151)
* Cytochrome c oxidase, prokaryotes (M00155)
* F-type ATPase, prokaryotes and chloroplasts (M00157)
